Protein glycosylation in Crystallibacter crystallopoietes

Class: Protein modification. Proteins placed by automatic annotation (unreviewed entries).

Other members. Genes: SAMN04489742_0648 (A0A1H0ZYT6)
